Potri.002G026700 targets (part 4 of 5)
Populus trichocarpa, PlantRegMap

Method: promoter scan with the factor's binding motif, no further support

Genes with the motif in their promoter, continued:
Potri.010G154100, Potri.010G154400, Potri.010G155500, Potri.010G156300, Potri.010G156900, Potri.010G157400, Potri.010G157500, Potri.010G158000, Potri.010G159400, Potri.010G159800, Potri.010G160100, Potri.010G160500, Potri.010G161300, Potri.010G161900, Potri.010G162000, Potri.010G162900, Potri.010G163100, Potri.010G163900, Potri.010G164800, Potri.010G165100, Potri.010G165200, Potri.010G165900, Potri.010G167100, Potri.010G167200, Potri.010G167500,
Potri.010G167600, Potri.010G168000, Potri.010G168300, Potri.010G168800, Potri.010G169800, Potri.010G170700, Potri.010G171000, Potri.010G171700, Potri.010G171800, Potri.010G172200, Potri.010G172400, Potri.010G173200, Potri.010G173800, Potri.010G173900, Potri.010G175300, Potri.010G175600, Potri.010G176700, Potri.010G177200, Potri.010G177300, Potri.010G177400, Potri.010G177600, Potri.010G179600, Potri.010G180600, Potri.010G181000, Potri.010G182900,
Potri.010G184500, Potri.010G184600, Potri.010G185300, Potri.010G185600, Potri.010G185800, Potri.010G186100, Potri.010G186400, Potri.010G186500, Potri.010G186600, Potri.010G187600, Potri.010G190600, Potri.010G191300, Potri.010G191400, Potri.010G191600, Potri.010G192000, Potri.010G192800, Potri.010G192900, Potri.010G193000, Potri.010G194100, Potri.010G194300, Potri.010G194400, Potri.010G194500, Potri.010G195000, Potri.010G195200, Potri.010G195800,
Potri.010G196100, Potri.010G197100, Potri.010G197200, Potri.010G198800, Potri.010G199200, Potri.010G199400, Potri.010G199500, Potri.010G202400, Potri.010G203100, Potri.010G203700, Potri.010G203800, Potri.010G204000, Potri.010G205700, Potri.010G205900, Potri.010G206400, Potri.010G207000, Potri.010G207100, Potri.010G207600, Potri.010G208200, Potri.010G209200, Potri.010G210100, Potri.010G212000, Potri.010G212600, Potri.010G213200, Potri.010G213700,
Potri.010G213800, Potri.010G213900, Potri.010G214000, Potri.010G214200, Potri.010G215000, Potri.010G215100, Potri.010G215300, Potri.010G215400, Potri.010G215500, Potri.010G216100, Potri.010G216200, Potri.010G216700, Potri.010G219200, Potri.010G219300, Potri.010G220100, Potri.010G220300, Potri.010G221700, Potri.010G222400, Potri.010G222500, Potri.010G223200, Potri.010G223300, Potri.010G223900, Potri.010G224100, Potri.010G224500, Potri.010G224900,
Potri.010G225300, Potri.010G225600, Potri.010G226800, Potri.010G227900, Potri.010G228100, Potri.010G228300, Potri.010G228800, Potri.010G229100, Potri.010G229200, Potri.010G230700, Potri.010G231100, Potri.010G231700, Potri.010G231900, Potri.010G232100, Potri.010G232700, Potri.010G233000, Potri.010G233200, Potri.010G233300, Potri.010G233700, Potri.010G233900, Potri.010G234300, Potri.010G234400, Potri.010G235000, Potri.010G235300, Potri.010G235400,
Potri.010G236300, Potri.010G236800, Potri.010G237100, Potri.010G237200, Potri.010G237400, Potri.010G237500, Potri.010G237900, Potri.010G238300, Potri.010G239000, Potri.010G239100, Potri.010G240400, Potri.010G241300, Potri.010G241800, Potri.010G242000, Potri.010G242900, Potri.010G243000, Potri.010G243400, Potri.010G244500, Potri.010G244600, Potri.010G244700, Potri.010G245100, Potri.010G245800, Potri.010G245900, Potri.010G246000, Potri.010G246100,
Potri.010G246400, Potri.010G247900, Potri.010G248000, Potri.010G248100, Potri.010G249300, Potri.010G249600, Potri.010G249800, Potri.010G249900, Potri.010G250600, Potri.010G250800, Potri.010G251300, Potri.010G251400, Potri.010G251600, Potri.010G252400, Potri.010G252800, Potri.010G253000, Potri.010G253100, Potri.010G253500, Potri.010G253600, Potri.010G253900, Potri.010G254200, Potri.010G254300, Potri.010G254400, Potri.010G255300, Potri.010G255500,
Potri.011G000700, Potri.011G001000, Potri.011G001300, Potri.011G001500, Potri.011G001600, Potri.011G001700, Potri.011G002400, Potri.011G002900, Potri.011G003000, Potri.011G003100, Potri.011G003700, Potri.011G003900, Potri.011G005700, Potri.011G005900, Potri.011G006300, Potri.011G007000, Potri.011G007400, Potri.011G007800, Potri.011G008200, Potri.011G008700, Potri.011G009000, Potri.011G009400, Potri.011G009900, Potri.011G010400, Potri.011G010800,
Potri.011G011600, Potri.011G011900, Potri.011G012000, Potri.011G012500, Potri.011G013000, Potri.011G013200, Potri.011G013400, Potri.011G013700, Potri.011G013900, Potri.011G014100, Potri.011G014700, Potri.011G015000, Potri.011G015400, Potri.011G015500, Potri.011G015900, Potri.011G016000, Potri.011G016800, Potri.011G016900, Potri.011G017000, Potri.011G017200, Potri.011G017900, Potri.011G019700, Potri.011G019800, Potri.011G019900, Potri.011G020400,
Potri.011G020500, Potri.011G020600, Potri.011G020800, Potri.011G021500, Potri.011G021900, Potri.011G023400, Potri.011G023600, Potri.011G024000, Potri.011G024100, Potri.011G024600, Potri.011G024800, Potri.011G025700, Potri.011G025800, Potri.011G026000, Potri.011G026100, Potri.011G026700, Potri.011G028500, Potri.011G028600, Potri.011G030800, Potri.011G032900, Potri.011G037700, Potri.011G039100, Potri.011G039900, Potri.011G040100, Potri.011G040700,
Potri.011G041400, Potri.011G043600, Potri.011G044500, Potri.011G044800, Potri.011G045300, Potri.011G046600, Potri.011G047300, Potri.011G047700, Potri.011G049300, Potri.011G049600, Potri.011G049800, Potri.011G050700, Potri.011G051800, Potri.011G052100, Potri.011G052200, Potri.011G052400, Potri.011G052600, Potri.011G053700, Potri.011G054400, Potri.011G054500, Potri.011G055000, Potri.011G055200, Potri.011G055600, Potri.011G056700, Potri.011G056900,
Potri.011G057000, Potri.011G057200, Potri.011G057500, Potri.011G058300, Potri.011G058400, Potri.011G058800, Potri.011G058900, Potri.011G059200, Potri.011G059900, Potri.011G060600, Potri.011G060900, Potri.011G061700, Potri.011G062300, Potri.011G062500, Potri.011G063200, Potri.011G065300, Potri.011G065500, Potri.011G065600, Potri.011G065700, Potri.011G066500, Potri.011G067000, Potri.011G067400, Potri.011G067500, Potri.011G070600, Potri.011G071100,
Potri.011G071300, Potri.011G071400, Potri.011G071800, Potri.011G072000, Potri.011G072900, Potri.011G073000, Potri.011G076900, Potri.011G077100, Potri.011G077500, Potri.011G077600, Potri.011G078200, Potri.011G078300, Potri.011G079900, Potri.011G081600, Potri.011G081700, Potri.011G082300, Potri.011G082400, Potri.011G082900, Potri.011G083000, Potri.011G083400, Potri.011G084000, Potri.011G084300, Potri.011G084500, Potri.011G084800, Potri.011G085200,
Potri.011G085300, Potri.011G085400, Potri.011G087200, Potri.011G087300, Potri.011G087500, Potri.011G087900, Potri.011G088500, Potri.011G089100, Potri.011G090100, Potri.011G090700, Potri.011G090800, Potri.011G091000, Potri.011G091100, Potri.011G091900, Potri.011G092500, Potri.011G092600, Potri.011G092900, Potri.011G093500, Potri.011G093600, Potri.011G094100, Potri.011G094400, Potri.011G095200, Potri.011G095800, Potri.011G096100, Potri.011G096600,
Potri.011G096800, Potri.011G097100, Potri.011G097300, Potri.011G097400, Potri.011G097500, Potri.011G097700, Potri.011G097800, Potri.011G098300, Potri.011G101000, Potri.011G101400, Potri.011G101700, Potri.011G102100, Potri.011G102200, Potri.011G103400, Potri.011G104500, Potri.011G104600, Potri.011G104900, Potri.011G105000, Potri.011G105100, Potri.011G105400, Potri.011G106400, Potri.011G107700, Potri.011G108200, Potri.011G108600, Potri.011G108700,
Potri.011G109000, Potri.011G109100, Potri.011G109300, Potri.011G109600, Potri.011G109800, Potri.011G110900, Potri.011G111000, Potri.011G111600, Potri.011G112000, Potri.011G112300, Potri.011G112800, Potri.011G114700, Potri.011G116300, Potri.011G116600, Potri.011G117200, Potri.011G117500, Potri.011G118100, Potri.011G118500, Potri.011G118800, Potri.011G119400, Potri.011G119700, Potri.011G120500, Potri.011G120600, Potri.011G120700, Potri.011G120800,
Potri.011G121300, Potri.011G121400, Potri.011G121500, Potri.011G121600, Potri.011G121700, Potri.011G122600, Potri.011G122900, Potri.011G123200, Potri.011G123600, Potri.011G123900, Potri.011G124000, Potri.011G124600, Potri.011G125200, Potri.011G125700, Potri.011G125800, Potri.011G126800, Potri.011G127000, Potri.011G128300, Potri.011G128400, Potri.011G128500, Potri.011G129200, Potri.011G129400, Potri.011G129600, Potri.011G130300, Potri.011G131100,
Potri.011G131500, Potri.011G131700, Potri.011G132100, Potri.011G132700, Potri.011G134200, Potri.011G134900, Potri.011G136700, Potri.011G136800, Potri.011G136900, Potri.011G137300, Potri.011G137500, Potri.011G137800, Potri.011G137900, Potri.011G138400, Potri.011G138900, Potri.011G139000, Potri.011G139200, Potri.011G139300, Potri.011G139800, Potri.011G139900, Potri.011G140000, Potri.011G141200, Potri.011G142000, Potri.011G142900, Potri.011G143100,
Potri.011G143600, Potri.011G143700, Potri.011G143800, Potri.011G143900, Potri.011G144700, Potri.011G145000, Potri.011G145800, Potri.011G147300, Potri.011G147800, Potri.011G148100, Potri.011G148200, Potri.011G148700, Potri.011G148800, Potri.011G149100, Potri.011G150100, Potri.011G150900, Potri.011G152500, Potri.011G153000, Potri.011G153100, Potri.011G153300, Potri.011G154000, Potri.011G154100, Potri.011G154500, Potri.011G155100, Potri.011G155700,
Potri.011G156100, Potri.011G156300, Potri.011G156400, Potri.011G156500, Potri.011G158800, Potri.011G159800, Potri.011G162000, Potri.011G162200, Potri.011G163500, Potri.011G163600, Potri.011G164100, Potri.011G164400, Potri.011G164600, Potri.011G165400, Potri.011G165800, Potri.011G166100, Potri.011G166400, Potri.011G169500, Potri.011G169600, Potri.011G169700, Potri.011G169800, Potri.011G170000, Potri.012G000700, Potri.012G000900, Potri.012G001100,
Potri.012G002100, Potri.012G002200, Potri.012G002600, Potri.012G003700, Potri.012G004400, Potri.012G004900, Potri.012G005500, Potri.012G005600, Potri.012G005700, Potri.012G006000, Potri.012G007000, Potri.012G007200, Potri.012G007500, Potri.012G007600, Potri.012G007700, Potri.012G007800, Potri.012G008300, Potri.012G008400, Potri.012G008600, Potri.012G008700, Potri.012G009200, Potri.012G009600, Potri.012G009800, Potri.012G010100, Potri.012G010300,
Potri.012G010800, Potri.012G011500, Potri.012G011600, Potri.012G012100, Potri.012G012600, Potri.012G013000, Potri.012G013600, Potri.012G014000, Potri.012G014100, Potri.012G016000, Potri.012G016100, Potri.012G016400, Potri.012G016700, Potri.012G017700, Potri.012G018200, Potri.012G018600, Potri.012G019200, Potri.012G019800, Potri.012G019900, Potri.012G021400, Potri.012G021900, Potri.012G023400, Potri.012G024500, Potri.012G024700, Potri.012G025100,
Potri.012G025700, Potri.012G026000, Potri.012G026300, Potri.012G026700, Potri.012G026900, Potri.012G027000, Potri.012G027200, Potri.012G027300, Potri.012G027400, Potri.012G027600, Potri.012G028000, Potri.012G028300, Potri.012G028400, Potri.012G028500, Potri.012G028600, Potri.012G028800, Potri.012G029000, Potri.012G029200, Potri.012G029500, Potri.012G029700, Potri.012G029900, Potri.012G030100, Potri.012G030900, Potri.012G031800, Potri.012G033300,
Potri.012G036200, Potri.012G036300, Potri.012G036900, Potri.012G037100, Potri.012G037300, Potri.012G038100, Potri.012G038300, Potri.012G038700, Potri.012G039200, Potri.012G039900, Potri.012G041600, Potri.012G041800, Potri.012G041900, Potri.012G042000, Potri.012G042200, Potri.012G042300, Potri.012G042500, Potri.012G042600, Potri.012G043500, Potri.012G043700, Potri.012G044300, Potri.012G044400, Potri.012G044700, Potri.012G045000, Potri.012G045400,
Potri.012G045600, Potri.012G045800, Potri.012G046300, Potri.012G046400, Potri.012G047100, Potri.012G047400, Potri.012G047600, Potri.012G047700, Potri.012G047800, Potri.012G048000, Potri.012G048200, Potri.012G048400, Potri.012G048500, Potri.012G049300, Potri.012G050000, Potri.012G051200, Potri.012G051300, Potri.012G051400, Potri.012G051700, Potri.012G052300, Potri.012G053300, Potri.012G054300, Potri.012G054400, Potri.012G055600, Potri.012G057800,
Potri.012G057900, Potri.012G059200, Potri.012G059400, Potri.012G059600, Potri.012G060700, Potri.012G060800, Potri.012G061500, Potri.012G061600, Potri.012G062700, Potri.012G062800, Potri.012G062900, Potri.012G063500, Potri.012G063800, Potri.012G066100, Potri.012G066600, Potri.012G067900, Potri.012G069400, Potri.012G069500, Potri.012G069800, Potri.012G070300, Potri.012G070800, Potri.012G071000, Potri.012G071100, Potri.012G071700, Potri.012G071900,
Potri.012G072000, Potri.012G073300, Potri.012G073800, Potri.012G074000, Potri.012G074100, Potri.012G074900, Potri.012G075300, Potri.012G075400, Potri.012G075900, Potri.012G076400, Potri.012G076500, Potri.012G077500, Potri.012G077800, Potri.012G078700, Potri.012G079100, Potri.012G079800, Potri.012G080000, Potri.012G080200, Potri.012G080400, Potri.012G081000, Potri.012G081100, Potri.012G081300, Potri.012G081400, Potri.012G082100, Potri.012G082200,
Potri.012G082300, Potri.012G082400, Potri.012G083300, Potri.012G083400, Potri.012G084000, Potri.012G084100, Potri.012G084400, Potri.012G086700, Potri.012G087100, Potri.012G087600, Potri.012G088100, Potri.012G088300, Potri.012G088500, Potri.012G088600, Potri.012G089500, Potri.012G090400, Potri.012G090600, Potri.012G091000, Potri.012G091300, Potri.012G091500, Potri.012G091600, Potri.012G093900, Potri.012G094200, Potri.012G094300, Potri.012G094400,
Potri.012G094700, Potri.012G095100, Potri.012G095400, Potri.012G095600, Potri.012G096300, Potri.012G096400, Potri.012G096800, Potri.012G097000, Potri.012G097700, Potri.012G097800, Potri.012G098300, Potri.012G099300, Potri.012G099800, Potri.012G100000, Potri.012G100100, Potri.012G103900, Potri.012G104200, Potri.012G104400, Potri.012G104500, Potri.012G105100, Potri.012G105400, Potri.012G105900, Potri.012G106300, Potri.012G106800, Potri.012G107200,
Potri.012G107900, Potri.012G108100, Potri.012G108200, Potri.012G108500, Potri.012G109200, Potri.012G109300, Potri.012G109400, Potri.012G109700, Potri.012G109900, Potri.012G110800, Potri.012G111800, Potri.012G112300, Potri.012G112500, Potri.012G112800, Potri.012G113700, Potri.012G114000, Potri.012G114900, Potri.012G115200, Potri.012G117000, Potri.012G117600, Potri.012G117800, Potri.012G118500, Potri.012G119000, Potri.012G119400, Potri.012G119500,
Potri.012G119700, Potri.012G121700, Potri.012G121900, Potri.012G122000, Potri.012G122200, Potri.012G122600, Potri.012G122700, Potri.012G122800, Potri.012G123100, Potri.012G123200, Potri.012G123400, Potri.012G124000, Potri.012G124300, Potri.012G124400, Potri.012G124500, Potri.012G124700, Potri.012G126400, Potri.012G128000, Potri.012G129300, Potri.012G129600, Potri.012G130500, Potri.012G130900, Potri.012G131000, Potri.012G131600, Potri.012G132400,
Potri.012G132600, Potri.012G132700, Potri.012G132900, Potri.012G134600, Potri.012G135000, Potri.012G135700, Potri.012G135900, Potri.012G136200, Potri.012G137400, Potri.012G137500, Potri.012G139000, Potri.012G139300, Potri.012G139900, Potri.012G140300, Potri.012G140600, Potri.012G140700, Potri.012G141100, Potri.012G142500, Potri.012G143300, Potri.012G143500, Potri.012G143600, Potri.012G143900, Potri.012G144900, Potri.012G145100, Potri.012G145500,
Potri.013G000700, Potri.013G000900, Potri.013G001200, Potri.013G001900, Potri.013G002400, Potri.013G002900, Potri.013G003900, Potri.013G004100, Potri.013G004500, Potri.013G004800, Potri.013G005700, Potri.013G006900, Potri.013G008300, Potri.013G009000, Potri.013G010000, Potri.013G010300, Potri.013G010400, Potri.013G010900, Potri.013G011400, Potri.013G011500, Potri.013G011600, Potri.013G012200, Potri.013G012300, Potri.013G015300, Potri.013G015700,
Potri.013G016000, Potri.013G016600, Potri.013G016700, Potri.013G016800, Potri.013G017000, Potri.013G018800, Potri.013G018900, Potri.013G019100, Potri.013G019900, Potri.013G020400, Potri.013G020700, Potri.013G021200, Potri.013G021700, Potri.013G021800, Potri.013G021900, Potri.013G022000, Potri.013G022700, Potri.013G023200, Potri.013G024500, Potri.013G024800, Potri.013G025100, Potri.013G025600, Potri.013G025700, Potri.013G026100, Potri.013G027500,
Potri.013G028100, Potri.013G028700, Potri.013G029000, Potri.013G029100, Potri.013G029300, Potri.013G029800, Potri.013G029900, Potri.013G030800, Potri.013G030900, Potri.013G031600, Potri.013G032100, Potri.013G033800, Potri.013G034100, Potri.013G034400, Potri.013G036000, Potri.013G036300, Potri.013G036400, Potri.013G037800, Potri.013G040000, Potri.013G040100, Potri.013G041300, Potri.013G042700, Potri.013G042800, Potri.013G043000, Potri.013G044100,
Potri.013G044600, Potri.013G044700, Potri.013G045100, Potri.013G045300, Potri.013G045400, Potri.013G045700, Potri.013G045800, Potri.013G045900, Potri.013G046500, Potri.013G047600, Potri.013G050000, Potri.013G050100, Potri.013G050900, Potri.013G051200, Potri.013G051300, Potri.013G052500, Potri.013G052700, Potri.013G053100, Potri.013G055100, Potri.013G055600, Potri.013G055800, Potri.013G055900, Potri.013G057200, Potri.013G058900, Potri.013G059300,
Potri.013G059600, Potri.013G061800, Potri.013G062200, Potri.013G062300, Potri.013G062500, Potri.013G062700, Potri.013G062800, Potri.013G065000, Potri.013G065200, Potri.013G065600, Potri.013G066200, Potri.013G066400, Potri.013G066500, Potri.013G067000, Potri.013G067800, Potri.013G068100, Potri.013G069300, Potri.013G069700, Potri.013G070100, Potri.013G071100, Potri.013G071900, Potri.013G072000, Potri.013G073400, Potri.013G074000, Potri.013G074500,
Potri.013G074900, Potri.013G075400, Potri.013G075600, Potri.013G076600, Potri.013G076700, Potri.013G076800, Potri.013G077700, Potri.013G078500, Potri.013G078600, Potri.013G080200, Potri.013G081200, Potri.013G081300, Potri.013G081700, Potri.013G082100, Potri.013G082200, Potri.013G082500, Potri.013G083100, Potri.013G083200, Potri.013G083800, Potri.013G084000, Potri.013G084300, Potri.013G084700, Potri.013G085500, Potri.013G085600, Potri.013G086100,
Potri.013G086600, Potri.013G087200, Potri.013G087400, Potri.013G087500, Potri.013G087600, Potri.013G088500, Potri.013G088800, Potri.013G089000, Potri.013G089800, Potri.013G089900, Potri.013G090000, Potri.013G090100, Potri.013G090200, Potri.013G090500, Potri.013G090900, Potri.013G091000, Potri.013G091300, Potri.013G092000, Potri.013G092200, Potri.013G093300, Potri.013G093500, Potri.013G094500, Potri.013G095600, Potri.013G096800, Potri.013G096900,
Potri.013G097900, Potri.013G098000, Potri.013G098100, Potri.013G098400, Potri.013G098600, Potri.013G099100, Potri.013G099300, Potri.013G099900, Potri.013G100000, Potri.013G100500, Potri.013G103300, Potri.013G103600, Potri.013G104300, Potri.013G104900, Potri.013G105900, Potri.013G106000, Potri.013G107000, Potri.013G107700, Potri.013G107800, Potri.013G108900, Potri.013G109300, Potri.013G109600, Potri.013G109700, Potri.013G110200, Potri.013G111700,
Potri.013G111900, Potri.013G112200, Potri.013G112400, Potri.013G113100, Potri.013G114200, Potri.013G116000, Potri.013G116100, Potri.013G116200, Potri.013G117500, Potri.013G119400, Potri.013G119700, Potri.013G119800, Potri.013G119900, Potri.013G120000, Potri.013G121000, Potri.013G121400, Potri.013G122200, Potri.013G122800, Potri.013G123900, Potri.013G124600, Potri.013G126600, Potri.013G126800, Potri.013G127100, Potri.013G127300, Potri.013G128200,
Potri.013G129400, Potri.013G130000, Potri.013G130800, Potri.013G130900, Potri.013G131000, Potri.013G131100, Potri.013G132200, Potri.013G132300, Potri.013G132500, Potri.013G133900, Potri.013G135600, Potri.013G136000, Potri.013G136300, Potri.013G136400, Potri.013G142000, Potri.013G142600, Potri.013G143700, Potri.013G144000, Potri.013G144300, Potri.013G144500, Potri.013G145400, Potri.013G145800, Potri.013G145900, Potri.013G146000, Potri.013G146100,
Potri.013G146200, Potri.013G146500, Potri.013G146800, Potri.013G147400, Potri.013G148400, Potri.013G148700, Potri.013G149000, Potri.013G149400, Potri.013G149500, Potri.013G149800, Potri.013G150200, Potri.013G150300, Potri.013G152100, Potri.013G153700, Potri.013G155800, Potri.013G155900, Potri.013G157000, Potri.013G157500, Potri.013G157600, Potri.013G158000, Potri.013G158100, Potri.013G158900, Potri.013G159600, Potri.013G159900, Potri.013G160100,
Potri.013G160200, Potri.013G160700, Potri.013G161200, Potri.014G000500, Potri.014G001000, Potri.014G001100, Potri.014G001300, Potri.014G001500, Potri.014G001800, Potri.014G002400, Potri.014G002600, Potri.014G003200, Potri.014G003400, Potri.014G004100, Potri.014G004700, Potri.014G005300, Potri.014G005400, Potri.014G005500, Potri.014G005600, Potri.014G006100, Potri.014G006500, Potri.014G007300, Potri.014G007400, Potri.014G007600, Potri.014G007700,
Potri.014G007900, Potri.014G008200, Potri.014G008500, Potri.014G008800, Potri.014G009300, Potri.014G009400, Potri.014G009600, Potri.014G010000, Potri.014G010400, Potri.014G010600, Potri.014G010800, Potri.014G011100, Potri.014G011400, Potri.014G011800, Potri.014G011900, Potri.014G012000, Potri.014G012300, Potri.014G012400, Potri.014G013200, Potri.014G013300, Potri.014G014900, Potri.014G015000, Potri.014G015300, Potri.014G015500, Potri.014G016700,
Potri.014G016900, Potri.014G017100, Potri.014G017300, Potri.014G017800, Potri.014G019900, Potri.014G022900, Potri.014G023000, Potri.014G025000, Potri.014G025200, Potri.014G026100, Potri.014G026600, Potri.014G027000, Potri.014G027300, Potri.014G029000, Potri.014G029800, Potri.014G030200, Potri.014G031000, Potri.014G032600, Potri.014G034000, Potri.014G034300, Potri.014G034400, Potri.014G034500, Potri.014G034900, Potri.014G035000, Potri.014G035100,
Potri.014G035400, Potri.014G035800, Potri.014G036400, Potri.014G036600, Potri.014G037100, Potri.014G037200, Potri.014G037900, Potri.014G038100, Potri.014G038500, Potri.014G041200, Potri.014G041700, Potri.014G042000, Potri.014G042100, Potri.014G042300, Potri.014G043100, Potri.014G043700, Potri.014G043800, Potri.014G044000, Potri.014G044700, Potri.014G045000, Potri.014G045500, Potri.014G045800, Potri.014G046700, Potri.014G047700, Potri.014G047900,
Potri.014G048500, Potri.014G049000, Potri.014G049200, Potri.014G049300, Potri.014G049800, Potri.014G050200, Potri.014G051200, Potri.014G051800, Potri.014G052300, Potri.014G052500, Potri.014G052900, Potri.014G053600, Potri.014G053700, Potri.014G053900, Potri.014G054300, Potri.014G054600, Potri.014G054700, Potri.014G054800, Potri.014G055500, Potri.014G056300, Potri.014G056600, Potri.014G057800, Potri.014G057900, Potri.014G058600, Potri.014G059200,
Potri.014G059500, Potri.014G060800, Potri.014G062200, Potri.014G062300, Potri.014G062500, Potri.014G062600, Potri.014G064200, Potri.014G064700, Potri.014G065600, Potri.014G066000, Potri.014G066400, Potri.014G066500, Potri.014G067000, Potri.014G068100, Potri.014G068200, Potri.014G068700, Potri.014G069300, Potri.014G069700, Potri.014G069900, Potri.014G070100, Potri.014G070400, Potri.014G070600, Potri.014G071300, Potri.014G071500, Potri.014G071800,
Potri.014G072600, Potri.014G072900, Potri.014G073100, Potri.014G073200, Potri.014G073800, Potri.014G074000, Potri.014G074300, Potri.014G075900, Potri.014G076900, Potri.014G077200, Potri.014G078600, Potri.014G079300, Potri.014G079600, Potri.014G080200, Potri.014G080300, Potri.014G080500, Potri.014G081000, Potri.014G081200, Potri.014G082300, Potri.014G083600, Potri.014G083700, Potri.014G084500, Potri.014G084600, Potri.014G085400, Potri.014G085800,
Potri.014G085900, Potri.014G086000, Potri.014G086700, Potri.014G087000, Potri.014G088000, Potri.014G088300, Potri.014G089200, Potri.014G089300, Potri.014G089900, Potri.014G090100, Potri.014G090300, Potri.014G092300, Potri.014G092700, Potri.014G093700, Potri.014G094500, Potri.014G096200, Potri.014G097200, Potri.014G097600, Potri.014G097700, Potri.014G098800, Potri.014G100000, Potri.014G100700, Potri.014G101000, Potri.014G101100, Potri.014G101400,
Potri.014G101900, Potri.014G102000, Potri.014G102400, Potri.014G102500, Potri.014G102800, Potri.014G104700, Potri.014G104800, Potri.014G105100, Potri.014G105400, Potri.014G105800, Potri.014G107200, Potri.014G107300, Potri.014G107600, Potri.014G108100, Potri.014G108600, Potri.014G108700, Potri.014G109700, Potri.014G110200, Potri.014G110300, Potri.014G110900, Potri.014G111300, Potri.014G111900, Potri.014G112300, Potri.014G112400, Potri.014G112700,
Potri.014G112800, Potri.014G113800, Potri.014G114100, Potri.014G114300, Potri.014G115600, Potri.014G116600, Potri.014G117000, Potri.014G117300, Potri.014G117400, Potri.014G118100, Potri.014G118200, Potri.014G118500, Potri.014G118600, Potri.014G118800, Potri.014G118900, Potri.014G119200, Potri.014G119400, Potri.014G120100, Potri.014G121100, Potri.014G121400, Potri.014G121800, Potri.014G122300, Potri.014G122400, Potri.014G123200, Potri.014G123400,
Potri.014G124200, Potri.014G125600, Potri.014G125900, Potri.014G127100, Potri.014G127400, Potri.014G127700, Potri.014G127800, Potri.014G128000, Potri.014G128800, Potri.014G130100, Potri.014G130400, Potri.014G130600, Potri.014G130800, Potri.014G131000, Potri.014G132400, Potri.014G133500, Potri.014G133900, Potri.014G135300, Potri.014G136300, Potri.014G136600, Potri.014G137700, Potri.014G138300, Potri.014G138600, Potri.014G138800, Potri.014G139000,
Potri.014G140000, Potri.014G140700, Potri.014G141500, Potri.014G142600, Potri.014G142700, Potri.014G143900, Potri.014G144000, Potri.014G144800, Potri.014G145100, Potri.014G145700, Potri.014G145800, Potri.014G146100, Potri.014G146500, Potri.014G146900, Potri.014G147100, Potri.014G147400, Potri.014G147800, Potri.014G148100, Potri.014G148500, Potri.014G148600, Potri.014G148800, Potri.014G148900, Potri.014G150000, Potri.014G151600, Potri.014G153200,
Potri.014G153800, Potri.014G153900, Potri.014G154100, Potri.014G154200, Potri.014G154400, Potri.014G154800, Potri.014G155500, Potri.014G155600, Potri.014G155800, Potri.014G156000, Potri.014G156100, Potri.014G156200, Potri.014G156700, Potri.014G157000, Potri.014G157100, Potri.014G158200, Potri.014G159400, Potri.014G160500, Potri.014G160900, Potri.014G162400, Potri.014G162600, Potri.014G163100, Potri.014G163200, Potri.014G163400, Potri.014G163500,
Potri.014G164700, Potri.014G165700, Potri.014G166100, Potri.014G166400, Potri.014G167100, Potri.014G170600, Potri.014G171200, Potri.014G172100, Potri.014G172200, Potri.014G172700, Potri.014G173100, Potri.014G174300, Potri.014G174400, Potri.014G174900, Potri.014G175300, Potri.014G176800, Potri.014G178000, Potri.014G178100, Potri.014G178800, Potri.014G179400, Potri.014G179700, Potri.014G180100, Potri.014G180500, Potri.014G181000, Potri.014G181100,
Potri.014G181500, Potri.014G182200, Potri.014G182600, Potri.014G183400, Potri.014G184700, Potri.014G187800, Potri.014G188800, Potri.014G189300, Potri.014G190300, Potri.014G191500, Potri.014G191700, Potri.014G192900, Potri.014G193400, Potri.014G193800, Potri.014G194100, Potri.014G195000, Potri.014G195100, Potri.014G195300, Potri.014G196400, Potri.014G196500, Potri.014G196700, Potri.014G197500, Potri.015G000200, Potri.015G000400, Potri.015G000500,
Potri.015G000700, Potri.015G000800, Potri.015G001000, Potri.015G001100, Potri.015G001200, Potri.015G001900, Potri.015G003800, Potri.015G004100, Potri.015G005600, Potri.015G006900, Potri.015G007000, Potri.015G007400, Potri.015G009000, Potri.015G009200, Potri.015G009400, Potri.015G009700, Potri.015G010000, Potri.015G010300, Potri.015G011100, Potri.015G012200, Potri.015G013000, Potri.015G013100, Potri.015G013700, Potri.015G014200, Potri.015G014400,
Potri.015G014700, Potri.015G015000, Potri.015G016100, Potri.015G017600, Potri.015G017700, Potri.015G017800, Potri.015G018300, Potri.015G019200, Potri.015G019400, Potri.015G020900, Potri.015G021100, Potri.015G021300, Potri.015G021400, Potri.015G021700, Potri.015G022200, Potri.015G022300, Potri.015G022800, Potri.015G023200, Potri.015G024500, Potri.015G024900, Potri.015G025000, Potri.015G025500, Potri.015G025700, Potri.015G025800, Potri.015G026400
